Organism: Rosa chinensis
Source: RchinensisCyc enzyme list, placed on PMN pathways by enzyme name (computationally predicted pathway/genome database)

Reaction steps:
1. 2 ATP + L-glutamine + hydrogen carbonate + H2O => L-glutamate + carbamoyl phosphate + 2 ADP + phosphate + 2 H+ (EC 6.3.5.5)
   enzyme: carbamoyl phosphate synthetase, encoded by RcHm_v2.0_Chr7g0219181, RcHm_v2.0_Chr2g0124141, RcHm_v2.0_Chr5g0078331, RcHm_v2.0_Chr2g0150151
2. L-aspartate + carbamoyl phosphate => H+ + N-carbamoyl-L-aspartate + phosphate (EC 2.1.3.2)
   enzyme: aspartate carbamoyltransferase, encoded by RcHm_v2.0_Chr6g0264841, RcHm_v2.0_Chr4g0402721
3. H+ + N-carbamoyl-L-aspartate => (S)-dihydroorotate + H2O (EC 3.5.2.3)
   enzyme: dihydroorotase, encoded by RcHm_v2.0_Chr2g0127911
4. an electron-transfer quinone + (S)-dihydroorotate [in] => an electron-transfer quinol + orotate [in] (EC 1.3.5.2; location: inner membrane (sensu Gram-negative Bacteria))
   enzyme: dihydroorotate dehydrogenase, encoded by RcHm_v2.0_Chr5g0050031, RcHm_v2.0_Chr5g0050041, RcHm_v2.0_Chr5g0010781, RcHm_v2.0_Chr5g0064321
5. 5-phospho-α-D-ribose 1-diphosphate + orotate => orotidine 5'-phosphate + diphosphate (EC 2.4.2.10)
   enzyme: orotate phosphoribosyltransferase, encoded by RcHm_v2.0_Chr5g0023651, RcHm_v2.0_Chr1g0323241, RcHm_v2.0_Chr4g0435201
6. orotidine 5'-phosphate + H+ => UMP + CO2 (EC 4.1.1.23)
   enzyme: orotidine-5'-phosphate decarboxylase, encoded by RcHm_v2.0_Chr5g0023651, RcHm_v2.0_Chr1g0323241, RcHm_v2.0_Chr4g0435201
7. ATP + UMP => ADP + UDP (EC 2.7.4.22, 2.7.4.14)
   enzyme: UMP kinase, encoded by RcHm_v2.0_Chr2g0173511, RcHm_v2.0_Chr2g0120171, RcHm_v2.0_Chr3g0457521, RcHm_v2.0_Chr3g0471731, RcHm_v2.0_Chr1g0343601, RcHm_v2.0_Chr1g0374821
8. ATP + UDP => ADP + UTP (EC 2.7.4.6)
   no enzyme is linked to this step in the database
9. ATP + UTP + L-glutamine + H2O => 2 H+ + ADP + phosphate + CTP + L-glutamate (EC 6.3.4.2)
   enzyme: CTP synthetase, encoded by RcHm_v2.0_Chr5g0022491, RcHm_v2.0_Chr5g0022521, RcHm_v2.0_Chr7g0241901, RcHm_v2.0_Chr2g0156931

Genes (24): RcHm_v2.0_Chr7g0219181, RcHm_v2.0_Chr2g0124141, RcHm_v2.0_Chr5g0078331, RcHm_v2.0_Chr2g0150151, RcHm_v2.0_Chr6g0264841, RcHm_v2.0_Chr4g0402721, RcHm_v2.0_Chr2g0127911, RcHm_v2.0_Chr5g0050031, RcHm_v2.0_Chr5g0050041, RcHm_v2.0_Chr5g0010781, RcHm_v2.0_Chr5g0064321, RcHm_v2.0_Chr5g0023651, RcHm_v2.0_Chr1g0323241, RcHm_v2.0_Chr4g0435201, RcHm_v2.0_Chr2g0173511, RcHm_v2.0_Chr2g0120171, RcHm_v2.0_Chr3g0457521, RcHm_v2.0_Chr3g0471731, RcHm_v2.0_Chr1g0343601, RcHm_v2.0_Chr1g0374821, RcHm_v2.0_Chr5g0022491, RcHm_v2.0_Chr5g0022521, RcHm_v2.0_Chr7g0241901, RcHm_v2.0_Chr2g0156931

The pathway described above is: superpathway of pyrimidine ribonucleotides de novo biosynthesis

Identifier: PWY0-162
Synonyms: pyrimidine biosynthesis
Pathway class: Pyrimidine Ribonucleotide De Novo Biosynthesis
Part of: superpathway of pyrimidine deoxyribonucleotides de novo biosynthesis
Sub-pathways: UTP and CTP de novo biosynthesis; UMP biosynthesis I
Linked pathways: L-glutamine -> L-glutamine biosynthesis I; L-aspartate -> L-aspartate biosynthesis; CTP -> UTP and CTP dephosphorylation I -> pyrimidine deoxyribonucleotides de novo biosynthesis I
Evidence in the reference record: computational

Summary (from the reference record of this pathway):
General Background Pyrimidine and purine nucleoside triphosphates are the activated precursors of DNA and RNA. The pyrimidine deoxyribonucleoside triphosphates dCTP and dTTP are incorporated into DNA while the ribonucleoside triphosphates CTP and UTP are incorporated into RNA. In addition, their diphosphates form activated derivatives of other molecules, such as UDP-α-D-glucose, CMP-3-deoxy-β-D-manno-octulosonate and dTDP-α-D-fucopyranose, for use in biosynthesis of polysaccharides, glycoproteins and phospholipids [PMID 9576794, 12369616, 16024685, 16669783]. In addition to de novo biosynthesis, salvage pathways reutilize exogenous free bases and nucleosides and some of the resulting pyrimidine nucleotides can enter the de novo biosynthesis pathways (see pyrimidine ribonucleosides salvage I, pyrimidine nucleobases salvage I and pyrimidine deoxyribonucleosides salvage). The de novo biosynthetic pathways consume relatively large amounts of high energy phosphate and reducing power, and thus organisms prefer to use salvage pathways when possible. However, the de novo biosynthetic pathways are necessary when exogenous precursors are limiting. In order to conserve resources, the de novo pathways are regulated both by allosteric enzymes and at the gene expression level. These essential, evolutionarily conserved biosynthetic and salvage pathways are found in both prokaryotes and eukaryotes. The pyrimidine nucleotide de novo biosynthetic pathway derives in part from the central metabolic precursors oxaloacetate and D-ribose 5-phosphate. L-aspartate, a precursor of pyrimidine ribonucleotides, is derived from oxaloacetate, which is generated in the TCA cycle. About This Pathway The de novo biosynthesis of UMP appears to be one of the most ancient biochemical pathways as it is evolutionary conserved in all species. The pathway converts hydrogencarbonate, L-glutamine, L-aspartate and 5-phospho-α-D-ribose 1-diphosphate (PRPP) to UMP (UMP), a pyrimidine nucleotide that can be subsequently converted to all other pyrimidine nucleotides. The enzyme UMP kinase catalyzes the phosphorylation of UMP to form UDP. The eukaryotic enzyme also catalyzes the phosphorylation of CMP to CDP, and was thus named UMP/CMP kinase [PMID 15604701]. The penultimate enzyme in this pathway, nucleoside diphosphate kinase (NDK), catalyzes a reaction in which the terminal phosphate of a nucleoside triphosphate is transferred to a nucleoside diphosphate - in this case, the transfer of a phosphate from the purine ATP to the pyrimidine UDP, forming UTP. The enzyme has a broad substrate specificity, and is involved in the biosynthesis of several nucleoside-triphosphates, including formation of CTP from CDP. Interconversion between thymidine and cytidine nucleotides is possible only at the level of nucleoside triphosphates, by the glutamine (or ammonia)-dependent enzyme CTP synthase.
